Organism: Paracidovorax cattleyae. Proteins placed by automatic annotation (unreviewed entries).

Sub-pathway: pyridoxine 5'-phosphate from D-erythrose 4-phosphate
Step 3 of 5: phosphoserine transaminase (EC 2.6.1.52). Genes: serC (SAMN04489708_12216, A0A1H0UWE5)
  4-(phosphooxy)-L-threonine + 2-oxoglutarate = (R)-3-hydroxy-2-oxo-4-phosphooxybutanoate + L-glutamate [RHEA:16573]
  O-phospho-L-serine + 2-oxoglutarate = 3-phosphooxypyruvate + L-glutamate [RHEA:14329]
Step 4 of 5: 4-hydroxythreonine-4-phosphate dehydrogenase (EC 1.1.1.262). Genes: pdxA (SAMN04489708_10263, A0A1H0L5W9)
  4-(phosphooxy)-L-threonine + NAD(+) = 3-amino-2-oxopropyl phosphate + CO2 + NADH [RHEA:32275]
Step 5 of 5: pyridoxine 5'-phosphate synthase (EC 2.6.99.2). Genes: pdxJ (SAMN04489708_101201, A0A1H0KFG5)
  3-amino-2-oxopropyl phosphate + 1-deoxy-D-xylulose 5-phosphate = pyridoxine 5'-phosphate + phosphate + 2 H2O + H(+) [RHEA:15265]

Pathway: pyridoxine 5'-phosphate biosynthesis (cofactor biosynthesis) in Paracidovorax cattleyae.
